L-kynurenine degradation in Amycolatopsis alba DSM 44262

Class: Amino-acid degradation. Proteins placed by automatic annotation (unreviewed entries).

Sub-pathway: L-alanine and anthranilate from L-kynurenine
Step 1 of 1: kynureninase (EC 3.7.1.3). Genes: CFP75_32895 (A0A229REP1)
  3-hydroxy-L-kynurenine + H2O = 3-hydroxyanthranilate + L-alanine + H(+) [RHEA:25143]
  L-kynurenine + H2O = anthranilate + L-alanine + H(+) [RHEA:16813]
